Organism: Paraburkholderia susongensis. Proteins placed by automatic annotation (unreviewed entries).

Sub-pathway: L-glutamate and succinate from L-arginine
Step 2 of 5: N-succinylarginine dihydrolase (EC 3.5.3.23). Genes: astB (SAMN06265784_102669, A0A1X7JI02)
  N(2)-succinyl-L-arginine + 2 H2O + 2 H(+) = N(2)-succinyl-L-ornithine + 2 NH4(+) + CO2 [RHEA:19533]
Step 4 of 5: succinylglutamate-semialdehyde dehydrogenase (EC 1.2.1.71). Genes: astD (SAMN06265784_102670, A0A1X7JJJ1)
  N-succinyl-L-glutamate 5-semialdehyde + NAD(+) + H2O = N-succinyl-L-glutamate + NADH + 2 H(+) [RHEA:10812]
Step 5 of 5: succinylglutamate desuccinylase (EC 3.5.1.96). Genes: astE (SAMN06265784_102668, A0A1X7JIZ0)
  N-succinyl-L-glutamate + H2O = L-glutamate + succinate [RHEA:15169]

Pathway: L-arginine degradation via AST pathway (amino-acid degradation) in Paraburkholderia susongensis.
